CRISPR-Cas system in Aceticella autotrophica 3443-3Ac

Genome GCF_017357865.1 (Clostridia); 20 of 46 orthologous groups present.

- Cas3, CRISPR-Cas type I system-associated endonuclease/helicase Cas3 (COG1203): ACETAC_RS00760 (WP_284680196.1, 738 aa), ACETAC_RS00990 (WP_284680236.1, 777 aa)
- Cmr4, CRISPR-Cas system type III CMR-effector complex subunit Cmr4, RAMP superfamily Cas7 group (COG1336): ACETAC_RS01345 (WP_284680289.1, 317 aa)
- Csm3, CRISPR-Cas system type III CSM-effector complex subunit Csm3, RAMP superfamily Cas7 group (COG1337): ACETAC_RS04165 (WP_284680781.1, 736 aa), ACETAC_RS04170 (WP_284680782.1, 476 aa), ACETAC_RS04180 (WP_284680784.1, 667 aa)
- Cas2, CRISPR/Cas system-associated endoribonuclease Cas2 (COG1343): ACETAC_RS00775 (WP_284680199.1, 87 aa), ACETAC_RS01110 (WP_284680256.1, 87 aa)
- Cas10, CRISPR/Cas system-associated protein Cas10, large subunit of type III CRISPR-Cas systems, contains HD superfamily nuclease domain (COG1353): ACETAC_RS01330 (WP_284680286.1, 760 aa), ACETAC_RS04160 (WP_284680780.1, 521 aa)
- Cmr1, CRISPR-Cas system type III CMR-effector complex subunit Cmr1, RAMP superfamily Cas7 group (COG1367): ACETAC_RS01325 (WP_284680285.1, 276 aa)
- Cas4, CRISPR/Cas system-associated exonuclease Cas4, RecB family (COG1468): ACETAC_RS00765 (WP_284680197.1, 163 aa), ACETAC_RS01100 (WP_284680254.1, 165 aa), ACETAC_RS07970 (WP_284681097.1, 190 aa)
- Cas1, CRISPR-Cas system-associated integrase Cas1 (COG1518): ACETAC_RS00770 (WP_284680198.1, 330 aa), ACETAC_RS01105 (WP_284680255.1, 330 aa)
- Cas6, CRISPR/Cas system endoribonuclease Cas6, RAMP superfamily (COG1583): ACETAC_RS00780 (WP_284680200.1, 250 aa), ACETAC_RS00950 (WP_284680232.1, 246 aa)
- Cmr6, CRISPR/Cas system CMR subunit Cmr6, Cas7 group, RAMP superfamily (COG1604): ACETAC_RS01355 (WP_284680291.1, 274 aa)
- Cas5, CRISPR/Cas system-associated protein Cas5, RAMP superfamily (COG1688): ACETAC_RS00755 (WP_284680195.1, 208 aa), ACETAC_RS00985 (WP_284680235.1, 236 aa)
- Cmr3, CRISPR-Cas system type III CMR-effector complex subunit Cmr3, RAMP superfamily Cas5 group (COG1769): ACETAC_RS01335 (WP_284680287.1, 364 aa)
- Cas7, CRISPR-Cas system type I effector complex subunit Cas7,  RAMP superfamily (COG1857): ACETAC_RS00750 (WP_284680194.1, 337 aa)
- Cmr5, CRISPR-Cas system type III CMR-effector complex small subunit Cmr5 (COG3337): ACETAC_RS01350 (WP_284680290.1, 201 aa)
- Csa3, CRISPR-associated protein Csa3, CARF domain (COG3415): ACETAC_RS00190 (WP_284680095.1, 452 aa), ACETAC_RS01180 (WP_284679366.1, 452 aa), ACETAC_RS06620 (WP_284679250.1, 452 aa), ACETAC_RS11045 (WP_284680021.1, 192 aa)
- Cas7, CRISPR-Cas system type I effector complex subunit Cas7,  RAMP superfamily (COG3649): ACETAC_RS00960 (WP_284680233.1, 239 aa)
- Csm6, CRISPR-Cas system-associated protein Csm6, contains CARF domain (COG4006): ACETAC_RS01340 (WP_284680288.1, 408 aa)
- Cas8b1, CRISPR-Cas system type I-B effector complex large subunit Cas8b1 (COG5938): ACETAC_RS00955 (WP_284681018.1, 659 aa)
- Cas8b2, CRISPR-Cas system type I-B effector complex large subunit Cas8b2 (COG5939): ACETAC_RS00745 (WP_284680193.1, 462 aa)
- Csx10gr5, CRISPR-Cas system type II-D effector complex subunit Csx10, RAMP superfamily Cas5 group (COG5950): ACETAC_RS04165 (WP_284680781.1, 736 aa)
Not found in this genome: Csm5 (COG1332), Csm2 (COG1421), Csx1 (COG1517), Csm4 (COG1567), Cas3 (COG2254), Cas9 (COG3513), Cas4 (COG4343), Cas6a (COG5551), Cas10d (COG5930), Cas12a (COG5931), Cas3f (COG5932), Cas5f (COG5933), Cas6e (COG5934), Cas6f (COG5935), Cas7f (COG5936), Cas8a4 (COG5937), Cas8b3 (COG5940), Cas8c (COG5941), Cas8e (COG5942), Cas8f (COG5943), Cas8g1 (COG5944), Csb1gr7 (COG5945), Csb5gr5 (COG5946), Csc1gr5 (COG5947), Csc2gr7 (COG5948), Cse2gr11 (COG5949)
